Protein modification > acetylation
Triticum dicoccoides, MapMan bin assignment (PLAZA 5.0)

Identifier: 18.2
Parent bin: Protein modification
Child terms with annotated genes: Protein modification > acetylation > NatA N-terminal acetylase complex (4); Protein modification > acetylation > NatB N-terminal acetylase complex (3); Protein modification > acetylation > NatC N-terminal acetylase complex (4); Protein modification > acetylation > N-terminal acetylase (NatD) (2); Protein modification > acetylation > N-terminal acetylase (NatE) (2); Protein modification > acetylation > N-terminal acetylase (NAA70) (2); Protein modification > acetylation > N-terminal acetylase (NAA60) (2)

Protein modification > acetylation > NatA N-terminal acetylase complex (4):
- LOC119268404 (N-terminal acetyltransferase A complex auxiliary subunit NAA15-like)
- LOC119276279 (N-terminal acetyltransferase A complex auxiliary subunit NAA15-like)
- LOC119356936 (N-terminal acetyltransferase A complex catalytic subunit NAA10-like)
- LOC119366183 (N-terminal acetyltransferase A complex catalytic subunit NAA10-like)

Protein modification > acetylation > NatB N-terminal acetylase complex (3):
LOC119294742, TRIDC1AG030220, TRIDC1BG035730

Protein modification > acetylation > NatC N-terminal acetylase complex (4):
- LOC119368612 (N-alpha-acetyltransferase MAK3-like)
- LOC119318373 (N-alpha-acetyltransferase 35, NatC auxiliary subunit-like)
- TRIDC6BG064480
- LOC119329496 (N-alpha-acetyltransferase MAK3-like)

Protein modification > acetylation > N-terminal acetylase (NatD) (2):
LOC119318025, TRIDC6BG056990

Protein modification > acetylation > N-terminal acetylase (NatE) (2):
LOC119268352, LOC119276246

Protein modification > acetylation > N-terminal acetylase (NAA70) (2):
TRIDC6AG055900 TRIDC6BG065400

Protein modification > acetylation > N-terminal acetylase (NAA60) (2):
- LOC119322805 (histone acetyltransferase MCC1-like)
- LOC119317497 (histone acetyltransferase MCC1-like)
